Nitrate reduction (assimilation) in Paracoccus aurantiacus

Class: Nitrogen metabolism. Proteins placed by automatic annotation (unreviewed entries).

Other members. Genes: FQV27_17950 (A0A5C6RPY4)
